Pyrimidine synthesis in Lactobacillus frumenti DSM 13145
Subsystem of AGORA2 Lactobacillus frumenti DSM 13145, a genome-scale metabolic model of Lactobacillus frumenti DSM 13145, version 2.01. It holds 9 reactions and 14 genes.
Reactions are grouped by the subsystem they have in other AGORA2 strains.

reaction | equation | compartment | EC | gene rule | PMID
CBPS: Carbamoyl-Phosphate Synthase (Glutamine-Hydrolysing) | 2 ATP + L-glutamine + H2O + Bicarbonate -> 2 ADP + Carbamoyl phosphate + L-glutamate + 2 H+ + phosphate | cytoplasm | 6.3.5.5 | FD27_RS05655 and FD27_RS05650 | -
ASPCT: aspartate carbamoyltransferase | L-aspartate + Carbamoyl phosphate -> N-Carbamoyl-L-aspartate + H+ + phosphate | cytoplasm | 2.1.3.2 | FD27_RS06130 | -
DHORTS: Dihydroorotase | (S)-dihydroorotate + H2O <-> N-Carbamoyl-L-aspartate + H+ | cytoplasm | 3.5.2.3 | FD27_RS06125 | -
CTPS2: CTP Synthase (Glutamine) | ATP + L-glutamine + H2O + UTP -> ADP + CTP + L-glutamate + 2 H+ + phosphate | cytoplasm | 6.3.4.2 | FD27_RS00290 | -
DHORD2: dihydoorotic acid dehydrogenase (quinone8) | (S)-dihydroorotate + Ubiquinone-8 -> Orotate + Ubiquinol-8 | cytoplasm | 1.3.5.2 | unknown gene and FD27_RS06120 | -
OROTPT: Orotidine-5-phosphate pyrophosphate phosphoribosyltransferase | Orotate + 5-Phospho-alpha-D-ribose 1-diphosphate -> Orotidine 5-phosphate + Diphosphate | cytoplasm | 2.4.2.10 | FD27_RS04415 or FD27_RS04275 | -
OMPDC: Orotidine-5-Phosphate Decarboxylase | H+ + Orotidine 5-phosphate -> CO2 + UMP | cytoplasm | 4.1.1.23 | FD27_RS04270 | -
DHORD5: dihydroorotic acid (menaquinone-8) | (S)-dihydroorotate + Menaquinone 8 -> Menaquinol 8 + Orotate | cytoplasm | 1.3.5.2 | unknown gene and FD27_RS06120 | -
YUMPS: yUMP synthetase | alpha-D-Ribose 5-phosphate + uracil <-> H2O + Pseudouridine 5-phosphate | cytoplasm | 4.2.1.70 | (FD27_RS03080 and FD27_RS04860) or (unknown gene and (FD27_RS02225 or FD27_RS05660) and unknown gene and FD27_RS05110 and unknown genes | -